EMBL GEMs Pacificimonas flava JLT2015: 4 hydroxyphenylacetate catabolism
Organism: Pacificimonas flava JLT2015
5 reactions and 1 gene.
The model file names no subsystems; reactions are grouped by the subsystem or pathway that their identifiers have in BiGG, VMH, KEGG or MetaCyc, so a group may be only a fragment of its pathway.

1. 4 hydroxyphenylacetate 3 monooxygenase FADH2, EC 1.14.14.9
   FADH2 + O2 + 4-Hydroxyphenylacetate => FAD + H2O + 3-4-Dihydroxyphenylacetate  (cytosol)

2. 3 4 dihydroxyphenylacetate 2 3 dioxygenase, EC 1.13.11.15
   O2 + 3-4-Dihydroxyphenylacetate => H+ + 2-Hydroxy-5-carboxymethylmuconate-Semialdehyde  (cytosol)

3. 5 carboxy 2 oxohept 3 enedioate decarboxylation
   H+ + 5-Carboxy-2-oxohept-3-enedioate => CO2 + 2-Hydroxyhepta-2-4-dienedioate  (cytosol)
   Genes: WP_038281008.1

4. 2hh24dd hydratase
   H2O + 2-Hydroxyhepta-2-4-dienedioate => 4-Hydroxy-2-ketopimelate  (cytosol)

5. 4h2kpi Lyase, EC 4.1.2.52
   4-Hydroxy-2-ketopimelate => Pyruvate + Succinic semialdehyde  (cytosol)